Pathway: Quorum sensing - Blattabacterium sp. BPLAN (Periplaneta americana)
KEGG pathway bpi02024
Organism: Blattabacterium sp. BPLAN (Periplaneta americana) (Prokaryotes > Bacteria > Bacteroidota > Blattabacterium)
Genes are placed on KEGG's reference pathway by orthology. The organism may not use every step.
Class: Cellular Processes > Cellular community - prokaryotes

[Genes]
trpE (BPLAN_220): anthranilate synthase component I [K01657; EC 4.1.3.27]
trpG (BPLAN_219): anthranilate synthase component II [K01658; EC 4.1.3.27]
ribD (BPLAN_491): riboflavin biosynthesis protein RibD [K11752; EC 3.5.4.26, 1.1.1.193]
yidC (BPLAN_416): putative inner membrane protein translocase component YidC [K03217]
secD (BPLAN_539): bifunctional-export transmembrane SecDF protein [K12257]
secG (BPLAN_432): preprotein translocase subunit [K03075]
secY (BPLAN_380): preprotein translocase subunit SecY [K03076]
yajC (BPLAN_439): preprotein translocase, YajC subunit [K03210]
secA (BPLAN_579): preprotein translocase subunit [K03070; EC 7.4.2.8]
ftsY (BPLAN_112): signal recognition particle-docking protein FtsY [K03110]
ffh (BPLAN_183): signal recognition particle protein [K03106; EC 3.6.5.4]
